A KEGG organism pathway
Organism: Bipolaris oryzae (Eukaryotes > Fungi > Ascomycetes > Dothideomycetes)
The steps and any description are KEGG's general ones. This genome's genes are matched to them by orthology.

Genes
* COCMIDRAFT_79348: hypothetical protein [K07466]
* COCMIDRAFT_37055: hypothetical protein [K04802]
* COCMIDRAFT_84159: hypothetical protein [K04799; EC 3.1.-.-]
* COCMIDRAFT_3506: hypothetical protein [K10747; EC 6.5.1.1, 6.5.1.6, 6.5.1.7]
* COCMIDRAFT_83223: hypothetical protein [K02321]
* COCMIDRAFT_3070: hypothetical protein [K02684; EC 2.7.7.102]
* COCMIDRAFT_24972: hypothetical protein [K02685]
* COCMIDRAFT_8763: hypothetical protein [K02328]
* COCMIDRAFT_103875: hypothetical protein [K03504]
* COCMIDRAFT_81229: hypothetical protein [K03505]
* COCMIDRAFT_88710: hypothetical protein [K02325; EC 2.7.7.7]
* COCMIDRAFT_82516: hypothetical protein [K02326; EC 2.7.7.7]
* COCMIDRAFT_99466: hypothetical protein [K03506; EC 2.7.7.7]
* COCMIDRAFT_131: hypothetical protein [K02540; EC 5.6.2.3]
* COCMIDRAFT_6071: hypothetical protein [K02541; EC 5.6.2.3]
* COCMIDRAFT_33016: hypothetical protein [K02212; EC 5.6.2.3]
* COCMIDRAFT_93470: hypothetical protein [K02209; EC 5.6.2.3]
* COCMIDRAFT_81123: hypothetical protein [K02542; EC 5.6.2.3]
* COCMIDRAFT_26498: hypothetical protein [K02210; EC 5.6.2.3]
* COCMIDRAFT_36721: hypothetical protein [K10739]
* COCMIDRAFT_95159: hypothetical protein [K10740]
* COCMIDRAFT_87215: hypothetical protein [K10754]
* COCMIDRAFT_101516: hypothetical protein [K10755]
* COCMIDRAFT_25430: hypothetical protein [K10756]
* COCMIDRAFT_99050: hypothetical protein [K10756]
* COCMIDRAFT_102119: hypothetical protein [K10745]

Name of this pathway: DNA replication - Bipolaris oryzae
KEGG pathway bor03030
Class: Genetic Information Processing > Replication and repair
